# Folate biosynthesis - Lacticaseibacillus huelsenbergensis
KEGG pathway lhn00790
Organism: Lacticaseibacillus huelsenbergensis (Prokaryotes > Bacteria > Bacilli > Lacticaseibacillus)
Derived from the reference map by orthology, which does not show that the pathway is active here.
Only part of this genome's gene assignments is listed here.
Class: Metabolism > Metabolism of cofactors and vitamins

[Reactions]
* GTP => Formamidopyrimidine nucleoside triphosphate. GTP + H2O <=> Formamidopyrimidine nucleoside triphosphate (R00428, EC 3.5.4.16). Catalysed by GTP cyclohydrolase IA: folE (LHUE1_000068).
* Formamidopyrimidine nucleoside triphosphate => 2,5-Diaminopyrimidine nucleoside triphosphate. Formamidopyrimidine nucleoside triphosphate + H2O <=> 2,5-Diaminopyrimidine nucleoside triphosphate + Formate (R05046, EC 3.5.4.16). Catalysed by GTP cyclohydrolase IA: folE.
* 2,5-Diaminopyrimidine nucleoside triphosphate <=> 2,5-Diamino-6-(5'-triphosphoryl-3',4'-trihydroxy-2'-oxopentyl)-amino-4-oxopyrimidine (R05048, EC 3.5.4.16). Catalysed by GTP cyclohydrolase IA: folE.
* 2,5-Diamino-6-(5'-triphosphoryl-3',4'-trihydroxy-2'-oxopentyl)-amino-4-oxopyrimidine => 7,8-Dihydroneopterin 3'-triphosphate. 7,8-Dihydroneopterin 3'-triphosphate + H2O <=> 2,5-Diamino-6-(5'-triphosphoryl-3',4'-trihydroxy-2'-oxopentyl)-amino-4-oxopyrimidine (R04639, EC 3.5.4.16). Catalysed by GTP cyclohydrolase IA: folE.
* 7,8-Dihydroneopterin => 6-(Hydroxymethyl)-7,8-dihydropterin. 7,8-Dihydroneopterin <=> Glycolaldehyde + 6-(Hydroxymethyl)-7,8-dihydropterin (R03504, EC 4.1.2.25). Catalysed by 7,8-dihydroneopterin aldolase/epimerase/oxygenase: folB (LHUE1_000070).
* 6-(Hydroxymethyl)-7,8-dihydropterin => 6-Hydroxymethyl-7,8-dihydropterin diphosphate. ATP + 6-(Hydroxymethyl)-7,8-dihydropterin <=> AMP + 6-Hydroxymethyl-7,8-dihydropterin diphosphate (R03503, EC 2.7.6.3). Catalysed by 2-amino-4-hydroxy-6-hydroxymethyldihydropteridine diphosphokinase: folK (LHUE1_000069).
* 6-(Hydroxymethyl)-7,8-dihydropterin => Dihydropteroate. 6-(Hydroxymethyl)-7,8-dihydropterin + 4-Aminobenzoate <=> Dihydropteroate + H2O (R03066, EC 2.5.1.15). Catalysed by dihydropteroate synthase: folP (LHUE1_000071).
* 6-Hydroxymethyl-7,8-dihydropterin diphosphate => Dihydropteroate. 6-Hydroxymethyl-7,8-dihydropterin diphosphate + 4-Aminobenzoate <=> Diphosphate + Dihydropteroate (R03067, EC 2.5.1.15). Catalysed by dihydropteroate synthase: folP.
* 7,8-Dihydroneopterin => 7,8-Dihydroxanthopterin. 7,8-Dihydroneopterin + Oxygen <=> 7,8-Dihydroxanthopterin + Formate + Glycolaldehyde (R11037, EC 1.13.11.81). Catalysed by 7,8-dihydroneopterin aldolase/epimerase/oxygenase: folB.
* 7,8-Dihydroneopterin <=> 7,8-Dihydromonapterin (R11073, EC 5.1.99.8). Catalysed by 7,8-dihydroneopterin aldolase/epimerase/oxygenase: folB.
